# Multi-process regulation > circadian clock system > morning element regulation > activation factor (TCP20)

Organism: Zea mays
Source: MapMan bin assignment (PLAZA 5.0)

Genes assigned to this bin (2):
- LOC100274570 (uncharacterized LOC100274570)
- LOC100272415 (uncharacterized LOC100272415)

Identifier: 27.1.5.2
Parent bin: Multi-process regulation > circadian clock system > morning element regulation
